One subsystem of EMBL GEMs Mizugakiibacter sediminis skMP5, a genome-scale metabolic model of Mizugakiibacter sediminis skMP5: 12 reactions and 10 genes.
The model file names no subsystems; reactions are grouped by the subsystem or pathway that their identifiers have in BiGG, VMH, KEGG or MetaCyc, so a group may be only a fragment of its pathway.

reaction | equation | compartment | EC | gene rule | PMID
Aspartate kinase | L-Aspartate + ATP <=> 4-Phospho-L-aspartate + ADP | cytosol | 2.7.2.4 | WP_062537234.1 or WP_062537730.1 | -
Aspartate-semialdehyde dehydrogenase | L-Aspartate 4-semialdehyde + NADP+ + Phosphate <=> 4-Phospho-L-aspartate + H+ + NADPH | cytosol | 1.2.1.11 | WP_062534354.1 | -
L-allo-threonine dehydrogenase | L-Allo-threonine + NADP+ <=> L-2-Amino-3-oxobutanoate + H+ + NADPH | cytosol | 1.1.1.381 | - | -
Homoserine dehydrogenase (NADPH) | L-Homoserine + NADP+ <=> L-Aspartate 4-semialdehyde + H+ + NADPH | cytosol | 1.1.1.3 | WP_062537730.1 | -
Dihydrodipicolinate synthase | L-Aspartate 4-semialdehyde + Pyruvate => 2,3-Dihydrodipicolinate + H+ + 2 H2O | cytosol | - | WP_062537979.1 | -
Dihydrodipicolinate reductase (NADPH) | 2,3-Dihydrodipicolinate + H+ + NADPH => NADP+ + 2,3,4,5-Tetrahydrodipicolinate | cytosol | 1.3.1.26 | WP_082306653.1 | -
Tetrahydrodipicolinate succinylase | H2O + Succinyl-CoA + 2,3,4,5-Tetrahydrodipicolinate => CoA + N-Succinyl-2-L-amino-6-oxoheptanedioate | cytosol | 2.3.1.117 | WP_062537140.1 | -
Succinyldiaminopimelate transaminase | 2-Oxoglutarate + N-Succinyl-LL-2,6-diaminoheptanedioate <=> L-Glutamate + N-Succinyl-2-L-amino-6-oxoheptanedioate | cytosol | 2.6.1.17 | WP_062537875.1 | -
Succinyl-diaminopimelate desuccinylase | H2O + N-Succinyl-LL-2,6-diaminoheptanedioate => LL-2,6-Diaminoheptanedioate + Succinate | cytosol | 3.5.1.18 | WP_062537142.1 or WP_062538054.1 | -
Diaminopimelate epimerase | LL-2,6-Diaminoheptanedioate <=> Meso-2,6-Diaminoheptanedioate | cytosol | 5.1.1.7 | WP_062534042.1 | -
Diaminopimelate decarboxylase | Meso-2,6-Diaminoheptanedioate + H+ => CO2 + L-Lysine | cytosol | 4.1.1.20 | WP_062537234.1 | -
Threonine synthase | H2O + O-Phospho-L-homoserine => Phosphate + L-Threonine | cytosol | 4.2.3.1 | - | -

Subsystem: Threonine and Lysine Metabolism